Organism: Mariprofundus erugo. Proteins placed by automatic annotation (unreviewed entries).

Sub-pathway: UDP-N-acetyl-alpha-D-glucosamine from N-acetyl-alpha-D-glucosamine 1-phosphate
Step 1 of 1: UDP-N-acetylglucosamine diphosphorylase (EC 2.7.7.23); glucosamine-1-phosphate N-acetyltransferase (EC 2.3.1.157). Genes: glmU (FEF65_04275, A0A5R9GRM2)
  N-acetyl-alpha-D-glucosamine 1-phosphate + UTP + H(+) = UDP-N-acetyl-alpha-D-glucosamine + diphosphate [RHEA:13509]
  alpha-D-glucosamine 1-phosphate + acetyl-CoA = N-acetyl-alpha-D-glucosamine 1-phosphate + CoA + H(+) [RHEA:13725]

Pathway: UDP-N-acetyl-alpha-D-glucosamine biosynthesis (nucleotide-sugar biosynthesis) in Mariprofundus erugo.
